Organism: Brunnivagina elsteri CCALA 953. Proteins placed by automatic annotation (unreviewed entries).

Other members. Genes: CK510_07425 (A0A2A2TLR4), CK510_07430 (A0A2A2TM07)

Pathway: Fe-Mo cofactor biosynthesis (cofactor biosynthesis) in Brunnivagina elsteri CCALA 953.
